Riboflavin metabolism in Microbacterium tenebrionis
Subsystem of 2736605.3 (emmamglass/ProbioticsAndWomensHealth), a genome-scale metabolic model of Microbacterium tenebrionis. It holds 9 reactions and 8 genes.
The model file names no subsystems; reactions are grouped by the subsystem or pathway that their identifiers have in BiGG, VMH, KEGG or MetaCyc, so a group may be only a fragment of its pathway.
Gene identifiers with a prefix, such as moy:CVS54_02575, appear to be sequence matches in KEGG and can belong to other species.

1. 3,4-Dihydroxy-2-butanone 4-phosphate synthase (rxn32814_c), EC 4.1.99.12
   D-Ribulose5-phosphate -> 3-4-dihydroxy-2-butanone4-phosphate + Formate + H+  (cytosol)
   Genes: moy:CVS54_02575

2. 5-amino-6-(D-ribitylamino)uracil butanedionetransferase (rxn32021_c), EC 2.5.1.78
   4--1-D-Ribitylamino-5-aminouracil + 3-4-dihydroxy-2-butanone4-phosphate -> 2 H2O + Phosphate + H+ + 6-7-Dimethyl-8--1-D-ribityllumazine  (cytosol)
   Genes: mim:AKG07_00540

3. 6,7-Dimethyl-8-(1-D-ribityl)lumazine:6,7-dimethyl-8-(1-D-ribityl) (rxn32591_c), EC 2.5.1.9
   2 6-7-Dimethyl-8--1-D-ribityllumazine + H+ -> Riboflavin + 4--1-D-Ribitylamino-5-aminouracil  (cytosol)
   Genes: mfol:DXT68_05175

4. ATP:riboflavin 5'-phosphotransferase (rxn32424_c), EC 2.7.1.26
   ATP + Riboflavin <-> ADP + FMN  (cytosol)
   Genes: sbr:SY1_23010 or moy:CVS54_02190

5. ATP:FMN adenylyltransferase (rxn33129_c), EC 2.7.7.2
   ATP + FMN -> PPi + FAD  (cytosol)
   Genes: sbr:SY1_23010 or moy:CVS54_02190

6. GTP 7,8-8,9-dihydrolase (diphosphate-forming) (rxn32287_c), EC 3.5.4.25
   3 H2O + GTP -> 2,5-Diamino-6-(5'-phosphoribosylamino)-4-pyrimidineone + PPi + Formate + 3 H+  (cytosol)
   Genes: moy:CVS54_02575

7. 2,5-Diamino-6-hydroxy-4-(5-phosphoribosylamino)-pyrimidine 2-aminohydrolase (rxn32932_c), EC 3.5.4.26
   H2O + H+ + 2,5-Diamino-6-(5'-phosphoribosylamino)-4-pyrimidineone -> 5-Amino-6--5-phosphoribosylaminouracil + NH3  (cytosol)
   Genes: mix:AB663_001794 or spyg:YGS_C1P2446

8. 5-Amino-6-(5-Phosphoribitylamino)Uracil:Nadp+ 1'-Oxidoreductase (rxn33143_c), EC 1.1.1.193
   NADP + 5-Amino-6--5-phosphoribitylaminouracil <-> NADPH + H+ + 5-Amino-6--5-phosphoribosylaminouracil  (cytosol)
   Genes: mix:AB663_001794 or spyg:YGS_C1P2446

9. 5-amino-6-(5-phosphoribitylamino)uracil phosphatase (rxn31834_c), EC 3.1.3.-, 3.1.3.104
   5-Amino-6--5-phosphoribitylaminouracil + H2O -> Phosphate + 4--1-D-Ribitylamino-5-aminouracil  (cytosol)
   Genes: mim:AKG07_15720

Genes: mfol:DXT68_05175, moy:CVS54_02575, sbr:SY1_23010, moy:CVS54_02190, mim:AKG07_15720, mim:AKG07_00540, mix:AB663_001794, spyg:YGS_C1P2446